MapMan bin: RNA biosynthesis > organelle machinery > RNA polymerase activities > plastid-encoded RNA polymerase (PEP) complex > regulatory co-factor components
Species: Punica granatum
Database: MapMan bin assignment (PLAZA 5.0)
Identifier: 15.6.1.2.3
Parent bin: RNA biosynthesis > organelle machinery > RNA polymerase activities > plastid-encoded RNA polymerase (PEP) complex
Child terms with annotated genes: RNA biosynthesis > organelle machinery > RNA polymerase activities > plastid-encoded RNA polymerase (PEP) complex > regulatory co-factor components > component TAC5 (1); RNA biosynthesis > organelle machinery > RNA polymerase activities > plastid-encoded RNA polymerase (PEP) complex > regulatory co-factor components > FSD2-interacting component PRDA1 (1); RNA biosynthesis > organelle machinery > RNA polymerase activities > plastid-encoded RNA polymerase (PEP) complex > regulatory co-factor components > component TAC7 (1); RNA biosynthesis > organelle machinery > RNA polymerase activities > plastid-encoded RNA polymerase (PEP) complex > regulatory co-factor components > component TAC9 (1); RNA biosynthesis > organelle machinery > RNA polymerase activities > plastid-encoded RNA polymerase (PEP) complex > regulatory co-factor components > component TAC13 (1); RNA biosynthesis > organelle machinery > RNA polymerase activities > plastid-encoded RNA polymerase (PEP) complex > regulatory co-factor components > component TAC15 (1); RNA biosynthesis > organelle machinery > RNA polymerase activities > plastid-encoded RNA polymerase (PEP) complex > regulatory co-factor components > component TAC16 (1); RNA biosynthesis > organelle machinery > RNA polymerase activities > plastid-encoded RNA polymerase (PEP) complex > regulatory co-factor components > component TAC17 (2); RNA biosynthesis > organelle machinery > RNA polymerase activities > plastid-encoded RNA polymerase (PEP) complex > regulatory co-factor components > component TAC18 (1); RNA biosynthesis > organelle machinery > RNA polymerase activities > plastid-encoded RNA polymerase (PEP) complex > regulatory co-factor components > component PRIN2 (1)

RNA biosynthesis > organelle machinery > RNA polymerase activities > plastid-encoded RNA polymerase (PEP) complex > regulatory co-factor components > component TAC5 (1):
- PGR142G3513

RNA biosynthesis > organelle machinery > RNA polymerase activities > plastid-encoded RNA polymerase (PEP) complex > regulatory co-factor components > FSD2-interacting component PRDA1 (1):
PGR083G0415

RNA biosynthesis > organelle machinery > RNA polymerase activities > plastid-encoded RNA polymerase (PEP) complex > regulatory co-factor components > component TAC7 (1):
PGR142G4299

RNA biosynthesis > organelle machinery > RNA polymerase activities > plastid-encoded RNA polymerase (PEP) complex > regulatory co-factor components > component TAC9 (1):
PGR044G1339

RNA biosynthesis > organelle machinery > RNA polymerase activities > plastid-encoded RNA polymerase (PEP) complex > regulatory co-factor components > component TAC13 (1):
- PGR004G2498

RNA biosynthesis > organelle machinery > RNA polymerase activities > plastid-encoded RNA polymerase (PEP) complex > regulatory co-factor components > component TAC15 (1):
PGR142G0010

RNA biosynthesis > organelle machinery > RNA polymerase activities > plastid-encoded RNA polymerase (PEP) complex > regulatory co-factor components > component TAC16 (1):
PGR102G0876

RNA biosynthesis > organelle machinery > RNA polymerase activities > plastid-encoded RNA polymerase (PEP) complex > regulatory co-factor components > component TAC17 (2):
PGR042G1637, PGR102G1096

RNA biosynthesis > organelle machinery > RNA polymerase activities > plastid-encoded RNA polymerase (PEP) complex > regulatory co-factor components > component TAC18 (1):
PGR142G0275

RNA biosynthesis > organelle machinery > RNA polymerase activities > plastid-encoded RNA polymerase (PEP) complex > regulatory co-factor components > component PRIN2 (1):
PGR119G0467
